Organism: Pseudohoeflea suaedae. Proteins placed by automatic annotation (unreviewed entries).

Member: UDP-glucose 4-epimerase (EC 5.1.3.2). Genes: galE (E2A64_06485, A0A4R5PP85)
  UDP-alpha-D-glucose = UDP-alpha-D-galactose [RHEA:22168]

Pathway: galactose metabolism (carbohydrate metabolism) in Pseudohoeflea suaedae.
